Prader-Willi and Angelman syndrome
Sus scrofa pathway, WikiPathways WP3998
This pathway was inferred from Homo sapiens pathway WP3998.gpml (WP3998_r123316) with a 83.0% conversion rate.
Classified as: Prader-Willi syndrome; disease pathway; Angelman syndrome

Prader-Willi syndrome

How the pathway is wired (the order is not curated; it follows the arrows of the diagram):
1. SNRPN drives transcription or translation of SNRPN
2. SNRPN drives transcription or translation of SNURF
3. SNRPN => Spliceosomal A complex
4. Spliceosomal A complex stimulates [mRNA processing Major splicing pathway]
5. SNORD116@ -> NHLH2 + PCSK1 (dashed line)
6. NHLH2 stimulates PCSK1
7. PCSK1 is linked to PCSK1
8. MKRN3 -| NKB (dashed line)
9. MKRN3 -| GNRH1 (dashed line)
10. NKB binds TACR3
11. TACR3 stimulates KISS1 (GOLT1A)
12. KISS1 (GOLT1A) stimulates GNRH1
13. GNRH1 stimulates LHB:CGA complex
14. GNRH1 stimulates FSHB:CGA complex
15. MAGEL2 -> MAGEL2
16. MAGEL2 -| [Proteasome degradation pathway]
17. MAGEL2 -> BBS4
18. MAGEL2 binds FEZ2:FEZ1 complex
19. [Proteasome degradation pathway] => FEZ2:FEZ1 complex
20. BBS4 is linked to BBS4
21. NDN -> NDN
22. NDN -| [Proteasome degradation pathway]
23. NDN binds MSX1 (this step stimulates DNA transcription; found for GT1-7 cells; PMID 18930956)
24. NDN -> BBS4
25. NDN binds FEZ2:FEZ1 complex
26. NDN stimulates Neurite outgrowth (with (FEZ1, PRKCZ); found for PC12 cells after NGF stimulation; PMID 15649943)
27. SNORD115@ -| Alternate splicing (PMID 27931246)
28. SNORD115@ binds Va RNA (found for POMC neurons; PMID 27931246)
29. Alternate splicing => (Exon I RNA, II RNA, III RNA, IV RNA, Va RNA, Vb RNA, VI RNA)
30. GABRG3 drives transcription or translation of GABA(A) receptor subunit gamma (GABRG2:GABRG1:GABRG3 complex) (stimulated by GABRB3)
31. GABA(A) receptor subunit gamma (GABRG2:GABRG1:GABRG3 complex) binds [GABA(A) receptor]
32. [GABA(A) receptor] -| Hypersensitive behaviour; Cleft palate; Epilepsy (dashed line; found for GABRB3(tm1Geh) mouse strain; PMID 9108119)
33. GABRA5 drives transcription or translation of GABRA5 (stimulated by GABRB3)
34. GABRA5 binds [GABA(A) receptor]
35. GABRB3 stimulates Stem cell differentiation (dashed line; found for mouse ESCs/NCSCs; PMID 28009282)
36. GABRB3 drives transcription or translation of GABRB3
37. Stem cell differentiation => Melanocytes (dashed line)
38. GABRB3 binds [GABA(A) receptor]
39. UBE3A binds E2F1:UBE3A complex
40. E2F1:UBE3A complex -| CDC6
41. CDC6 -| Transcription of INK4/ARF locus
42. Transcription of INK4/ARF locus drives transcription or translation of P14ARF (CDKN2A)
43. P14ARF (CDKN2A) is linked to P14ARF (CDKN2A)
44. P14ARF (CDKN2A) -| MDM2
45. MDM2 -| TP53
46. TP53 stimulates [G2/M arrest]
47. TP53 stimulates [Apoptosis]
48. HERC2 stimulates OCA2 (PMID 22065085)
49. HERC2 stimulates ([DNA repair pathways], UBE2N, RNF8) (PMID 20023648)
50. OCA2 drives transcription or translation of P-protein (stimulated by GABRB3)
51. HTR2C drives transcription or translation of HTR2C mRNA (stimulated by SNORD115@)
52. HTR2C mRNA drives transcription or translation of HTR2C
53. Spliceosomal E complex => Spliceosomal A complex
54. Adenosine-to-inosine RNA-editing => (Exon I RNA, II RNA, III RNA, IV RNA, Va RNA, Vb RNA, VI RNA)
55. E2F1 stimulates CDC6
56. DLX5 binds DNA transcription
57. DNA transcription drives transcription or translation of GNRH1
58. INS => INS
59. INS => INS (catalysed by PCSK1:Ca2+ complex)
60. L-tyrosine => L-dopaquinone (catalysed by TYR; stimulated by P-protein, SLC45A2)
61. L-dopaquinone stimulates [Melanin biosynthesis]
62. FEZ1 -> Molecular motor kinesin (PMID 9971736, 15649943)
63. FEZ1 -> Neurite/axonal outgrowth (evidence found in Ndn(tm2Stw) mice embryos (C57BL/6J line); PMID 15649943)
64. FEZ1 is linked to FEZ1 (found for PC12 cells after NGF stimulation; PMID 15649943)
65. Molecular motor kinesin -> Axonal transport
66. FEZ1 stimulates Neurite outgrowth
67. BDNF => BDNF (catalysed by PCSK1:Ca2+ complex)
68. OXT => OXT (catalysed by PCSK1:Ca2+ complex)
69. POMC (1-241) => POMC (138-150) (catalysed by PCSK1:Ca2+ complex)
70. NGF stimulates (FEZ1, PRKCZ)
71. GABRD binds [GABA(A) receptor]
72. PCM1:BBS4 complex -> Dynein microtubule based molecular motor
73. Dynein microtubule based molecular motor -> Formation of centrosomal microtubule organising centre
74. GABA(A) receptor subunit rho (GABRR1:GABRR2 (GABRR1):GABRR3 complex) binds [GABA(A) receptor]
75. PRKCZ stimulates FEZ1 (found for PC12 cells after NGF stimulation; PMID 15649943)
76. GHRL => GHRL (catalysed by PCSK1:Ca2+ complex)
77. GNRH1 => GNRH1 (catalysed by PCSK1:Ca2+ complex)
78. GHRH => GHRH (catalysed by PCSK1:Ca2+ complex)
79. CDKN2B:P14ARF (CDKN2A):CDKN2C complex -| CCND1:CCND2:CDK4 complex
80. CDKN2B:P14ARF (CDKN2A):CDKN2C complex -| CCND1:CCND2:CDK6 complex
81. CCND1:CCND2:CDK4 complex -| RB1
82. RB1 -| E2F1
83. E2F1 stimulates [G1/S progression]
84. CCND1:CCND2:CDK6 complex -| RB1
85. MDM4 -| TP53

Also drawn, without a connecting line: SNORD107; SNORD64; SNORD109A; IPW; NIPA1; CYFIP1; PWRN1; NPAP1; NIPA2; SNORD109B (SNORD109A); ATP10A; II RNA; IV RNA; III RNA; Vb RNA; INS

Members (66): HTR2C, UBE2N, RNF8, SLC45A2, GABRD, HERC2, CCND1, LHB, MDM4, CDKN2A, FSHB, CCND2, GABRB3, RB1, CDKN2B, CDC6, TACR3, GOLT1A, CGA, TYR, TP53, MDM2, CDK4, GABRA5, MAGEL2, CYFIP1, GHRH, PCSK1, TUBGCP5, NHLH2, INS, POMC (1-241), OXT, GABRG3, GHRL, NIPA2, GNRH1, POMC (138-150), NIPA1, ATP10A, SNORD107, SNURF, SNRPN, NDN, UBE3A, BDNF, MKRN3, NPAP1, SNORD109A, E2F1, CDKN2C, CDK6, OCA2, MSX1, DLX5, FEZ2, PCM1, FEZ1, BBS4, NGF, PRKCZ, HTR2C mRNA, GABRR1, GABRR3, GABRG2, GABRG1

Compounds: L-dopaquinone, L-tyrosine, Ca2+

Linked pathways: GABA(A) receptor; DNA repair pathways; Signaling pathway in Glioblastoma; G2/M arrest; Melanin biosynthesis; G1/S progression; Apoptosis; Peptide hormone biosynthesis; mRNA processing Major splicing pathway; Synthesis, secretion and deacylation of ghrelin; Insulin processing; Proteasome degradation pathway
Diagram labels: PWS region; AS region; Non-imprinted; AS IC; PWS IC; mim-conversion: Conversion of one component into another (e.g. prohormone - hormone); Full-length 5HT2C receptors; HTR2C pre-mRNA; Leptin mediated depolarisation of POMC neurons; mim-cleavage: The indicated component or pathway causes the following component or complex to break; SNORD115; Development of hypothalamic anorexigenic circuits; Gene product; Metabolites; Pathway; Protein (138-150); RB signalling; Specifies a protein and the position in the full-length protein of the part involved here; Gene or gene product; Small molecule, chemical or metabolite; Refers to an existing pathway that is involved; Luteinizing hormone; Follicle stimulating hormone
Literature for components:
- NKB: PMID 25957321, 21914775
- SNORD116@: PMID 27941249
- MAGEL2: PMID 15649943, 23341784, 27288456, 25002992
- GABRB3: PMID 28009282, 9108119
- INS: PMID 8019699, 27941249
- SNORD115@: PMID 27931246
- NDN: PMID 15649943, 9971736, 18930956
- UBE3A: PMID 28074012
- MKRN3: PMID 25957321
- OCA2: PMID 28009282
References:
- Homanics GE et al. (1997) Mice devoid of gamma-aminobutyrate type A receptor beta3 subunit have epilepsy, cleft palate, and hypersensitive behavior. Proc Natl Acad Sci U S A. PMID 9108119
- Canton H et al. (1996) Identification, molecular cloning, and distribution of a short variant of the 5-hydroxytryptamine2C receptor produced by alternative splicing. Mol Pharmacol. PMID 8863824
- Abreu AP et al. (2015) A new pathway in the control of the initiation of puberty: the MKRN3 gene. J Mol Endocrinol. PMID 25957321
- Burns CM et al. (1997) Regulation of serotonin-2C receptor G-protein coupling by RNA editing. Nature. PMID 9153397
- Burnett LC et al. (2017) Deficiency in prohormone convertase PC1 impairs prohormone processing in Prader-Willi Syndrome J Clin Invest. PMID 27941249
- Navarro VM et al. (2011) Regulation of NKB pathways and their roles in the control of Kiss1 neurons in the arcuate nucleus of the male mouse. Endocrinology. PMID 21914775
- Donnelly MP et al. (2012) A global view of the OCA2-HERC2 region and pigmentation. Hum Genet. PMID 22065085
- Bekker-Jensen S et al. (2010) HERC2 coordinates ubiquitin-dependent assembly of DNA repair factors on damaged chromosomes. Nat Cell Biol. PMID 20023648
- Mercer RE et al. (2013) Magel2 is required for leptin-mediated depolarization of POMC neurons in the hypothalamic arcuate nucleus in mice. PLoS Genet. PMID 23341784
- Lee S et al. (2005) Essential role for the Prader-Willi syndrome protein necdin in axonal outgrowth. Hum Mol Genet. PMID 15649943
- mRNA splicing - major pathway Reactome; R-HSA-72163.2. Reactome R-HSA-72163
- Miller NL et al. (2009) Necdin, a Prader-Willi syndrome candidate gene, regulates gonadotropin-releasing hormone neurons during development. Hum Mol Genet. PMID 18930956
- Garfield AS et al. (2016) Increased alternate splicing of Htr2c in a mouse model for Prader-Willi syndrome leads disruption of 5HT2Creceptor mediated appetite. Mol Brain. PMID 27931246
- Gamell C et al. (2017) Reduced abundance of the E3 ubiquitin ligase E6AP contributes to decreased expression of the INK4/ARF locus in non-small cell lung cancer. Sci Signal. PMID 28074012
- Kuroda S et al. (1999) Mammalian homologue of the Caenorhabditis elegans UNC-76 protein involved in axonal outgrowth is a protein kinase C zeta-interacting protein. J Cell Biol. PMID 9971736
- Ehrhart F et al. (2018) Prader-Willi Syndrome and Angelman Syndrome: Visualisation of the molecular pathways for two chromosomal disorders World J Biol Psychiatry. PMID 29425059
- Colmers WF et al. (2013) Leptin signaling defects in a mouse model of Prader-Willi syndrome: An orphan genetic obesity syndrome no more? Rare Dis. PMID 25002992
- Delahanty RJ et al. (2016) Beyond Epilepsy and Autism: Disruption of GABRB3 Causes Ocular Hypopigmentation. Cell Rep. PMID 28009282
- Maillard J et al. (2016) Loss of Magel2 impairs the development of hypothalamic Anorexigenic circuits. Hum Mol Genet. PMID 27288456
- Brange J et al. (1993) Insulin structure and stability. Pharm Biotechnol. PMID 8019699